(S)-allantoin degradation in Anopheles farauti

Class: Nitrogen metabolism. Proteins placed by automatic annotation (unreviewed entries).

Sub-pathway: allantoate from (S)-allantoin
Step 1 of 1: allantoinase (EC 3.5.2.5). Genes: AFAF003362 (A0A182Q5B8)
  (S)-allantoin + H2O = allantoate + H(+) [RHEA:17029]
